# Glycerophospholipid metabolism - Halioxenophilus aromaticivorans
KEGG pathway haro00564
Organism: Halioxenophilus aromaticivorans (Prokaryotes > Bacteria > other Gammaproteobacteria > Halioxenophilus)
Derived from the reference map by orthology, which does not show that the pathway is active here.
Only part of this genome's gene assignments is listed here.
Class: Metabolism > Lipid metabolism

Phosphatidylethanolamine (PE) biosynthesis, PA => PS => PE (module M00093, complete in this genome)
1) Phosphatidate => CDP-diacylglycerol. Reaction R01799.
2) CDP-diacylglycerol => Phosphatidylserine. CDP-diacylglycerol + L-Serine <=> CMP + Phosphatidylserine (R01800, EC 2.7.8.8). Catalysed by CDP-diacylglycerol---serine O-phosphatidyltransferase: pssA (R50071_42690).
3) Phosphatidylserine => Phosphatidylethanolamine. Phosphatidylserine <=> Phosphatidylethanolamine + CO2 (R02055, EC 4.1.1.65). Catalysed by phosphatidylserine decarboxylase: R50071_05010.

Further reactions
* CDP-diacylglycerol => Phosphatidylglycerophosphate. CDP-diacylglycerol + sn-Glycerol 3-phosphate <=> CMP + Phosphatidylglycerophosphate (R01801, EC 2.7.8.5). Catalysed by CDP-diacylglycerol---glycerol-3-phosphate 3-phosphatidyltransferase: pgsA (R50071_26480).
* Phosphatidylglycerol => Cardiolipin. 2 Phosphatidylglycerol <=> Cardiolipin + Glycerol (R07390, EC 2.7.8.-). Catalysed by cardiolipin synthase A/B: cls (R50071_05260).

Modules complete in this genome
* Phosphatidylethanolamine (PE) biosynthesis, PA => PS => PE (M00093)
